Organism: Candidatus Brocadia fulgida. Proteins placed by automatic annotation (unreviewed entries).

Member: glucose-6-phosphate isomerase (EC 5.3.1.9). Genes: gpi (BROFUL_01792, A0A0M2UWZ6)
  alpha-D-glucose 6-phosphate = beta-D-fructose 6-phosphate [RHEA:11816]
Member: triose-phosphate isomerase (EC 5.3.1.1). Genes: tpiA (BROFUL_00812, A0A0M2UZR1)
  D-glyceraldehyde 3-phosphate = dihydroxyacetone phosphate [RHEA:18585]
Member: pyruvate carboxylase (EC 6.4.1.1). Genes: pyc (BROFUL_01262, A0A0M2UVA8)
  hydrogencarbonate + pyruvate + ATP = oxaloacetate + ADP + phosphate + H(+) [RHEA:20844]

Pathway: gluconeogenesis (carbohydrate biosynthesis) in Candidatus Brocadia fulgida.
